Osmoregulated periplasmic glucan (OPG) biosynthesis in Leptospira dzoumogneensis

Class: Glycan metabolism. Proteins placed by automatic annotation (unreviewed entries).

Other members. Genes: EHR06_17195 (A0A4Z1A907)
